MapMan bin: 10 > 8 > 1 > 1
Species: Solanum tuberosum
Database: MapMan bin assignment (Mercator4 v7, UniTato)
Identifier: 10.8.1.1
Parent bin: 10 > 8 > 1
Child terms with annotated genes: 10 > 8 > 1 > 1 > 1 (2); 10 > 8 > 1 > 1 > 2 (3)

10 > 8 > 1 > 1 > 1 (2):
Soltu.DM.06G026140, Soltu.DM.06G026160

10 > 8 > 1 > 1 > 2 (3):
- Soltu.DM.01G050100
- Soltu.DM.01G050120
- Soltu.DM.10G016350
